Carnitine biosynthesis in Vulpes vulpes

Class: Amine and polyamine biosynthesis. Proteins placed by automatic annotation (unreviewed entries).

Member: trimethyllysine dioxygenase (EC 1.14.11.8). Genes: TMLHE (A0A3Q7RRF9)
  N(6),N(6),N(6)-trimethyl-L-lysine + 2-oxoglutarate + O2 = (3S)-3-hydroxy-N(6),N(6),N(6)-trimethyl-L-lysine + succinate + CO2 [RHEA:14181]
Member: gamma-butyrobetaine dioxygenase (EC 1.14.11.1). Genes: BBOX1 (A0A3Q7TB73)
  4-(trimethylamino)butanoate + 2-oxoglutarate + O2 = carnitine + succinate + CO2 [RHEA:24028]
Other members. Genes: TMLHE (A0A3Q7RGE1)
